Organism: Cardamine hirsuta
Source: MapMan bin assignment (PLAZA 5.0)

Genes assigned to this bin (3):
- CARHR125340
- CARHR074090
- CARHR107570

MapMan bin: Protein homeostasis > ubiquitin-proteasome system > ubiquitin-fold protein conjugation > ubiquitin conjugation (ubiquitylation) > ubiquitin-ligase E3 activities > RING-domain E3 ligase activities > RING-H2-class ligase activities > ubiquitin protein ligase (BRIZ)
Identifier: 19.2.2.1.4.3.3.4
Parent bin: Protein homeostasis > ubiquitin-proteasome system > ubiquitin-fold protein conjugation > ubiquitin conjugation (ubiquitylation) > ubiquitin-ligase E3 activities > RING-domain E3 ligase activities > RING-H2-class ligase activities
